Aminoacyl-tRNA biosynthesis - Mucilaginibacter sp. cycad4
KEGG pathway muy00970
Organism: Mucilaginibacter sp. cycad4 (Prokaryotes > Bacteria > Bacteroidota > Mucilaginibacter)
Genes are placed on KEGG's reference pathway by orthology. The organism may not use every step.
Class: Genetic Information Processing > Translation

## Reactions
L-Asparaginyl-tRNA(Asn) => L-Aspartyl-tRNA(Asn). L-Asparaginyl-tRNA(Asn) + L-Glutamate + Orthophosphate + ADP <=> L-Aspartyl-tRNA(Asn) + L-Glutamine + ATP + H2O (R04212, EC 6.3.5.6). Catalysed by aspartyl-tRNA(Asn)/glutamyl-tRNA(Gln) amidotransferase subunit A: gatA (SNE26_27445); aspartyl-tRNA(Asn)/glutamyl-tRNA(Gln) amidotransferase subunit B: gatB (SNE26_04060); aspartyl-tRNA(Asn)/glutamyl-tRNA(Gln) amidotransferase subunit C: gatC (SNE26_13245).
Glutaminyl-tRNA => L-Glutamyl-tRNA(Gln). Glutaminyl-tRNA + L-Glutamate + Orthophosphate + ADP <=> L-Glutamyl-tRNA(Gln) + L-Glutamine + ATP + H2O (R03905, EC 6.3.5.7). Catalysed by aspartyl-tRNA(Asn)/glutamyl-tRNA(Gln) amidotransferase subunit A: gatA; aspartyl-tRNA(Asn)/glutamyl-tRNA(Gln) amidotransferase subunit B: gatB; aspartyl-tRNA(Asn)/glutamyl-tRNA(Gln) amidotransferase subunit C: gatC.
L-Glutamate => L-Glutamyl-tRNA(Glu). tRNA(Glu) + L-Glutamate + ATP <=> L-Glutamyl-tRNA(Glu) + Diphosphate + AMP (R05578, EC 6.1.1.17). Catalysed by glutamyl-tRNA synthetase: gltX (SNE26_26310).

## Other genes on the map
SNE26_21390: tRNA-Ala [K14218]
SNE26_23765: tRNA-Ala [K14218]
SNE26_27095: tRNA-Ala [K14218]
SNE26_27830: tRNA-Ala [K14218]
SNE26_01345: tRNA-Arg [K14219]
SNE26_02190: tRNA-Arg [K14219]
SNE26_18975: tRNA-Arg [K14219]
SNE26_21005: tRNA-Arg [K14219]
SNE26_17790: tRNA-Asn [K14220]
SNE26_17845: tRNA-Asn [K14220]
SNE26_20705: tRNA-Asp [K14221]
SNE26_01720: tRNA-Cys [K14222]
SNE26_09615: tRNA-Cys [K14222]
SNE26_13730: tRNA-Cys [K14222]
SNE26_18590: tRNA-Gln [K14223]
SNE26_22105: tRNA-Glu [K14224]
SNE26_00310: tRNA-Gly [K14225]
SNE26_02505: tRNA-Gly [K14225]
SNE26_02995: tRNA-Gly [K14225]
SNE26_23280: tRNA-Gly [K14225]
SNE26_03450: tRNA-His [K14226]
SNE26_21395: tRNA-Ile [K14227]
SNE26_27090: tRNA-Ile [K14227]
SNE26_27825: tRNA-Ile [K14227]
SNE26_02990: tRNA-Leu [K14228]
SNE26_11250: tRNA-Leu [K14228]
SNE26_11460: tRNA-Leu [K14228]
SNE26_14720: tRNA-Leu [K14228]
SNE26_14725: tRNA-Leu [K14228]
SNE26_09015: tRNA-Lys [K14229]
SNE26_14735: tRNA-Lys [K14229]
SNE26_14740: tRNA-Lys [K14229]
SNE26_07855: tRNA-Ile [K14230]
SNE26_21510: tRNA-Met [K14230]
SNE26_21935: tRNA-Met [K14230]
SNE26_21980: tRNA-Met [K14230]
SNE26_28270: tRNA-Phe [K14231]
SNE26_05125: tRNA-Pro [K14232]
SNE26_05130: tRNA-Pro [K14232]
SNE26_23000: tRNA-Pro [K14232]
SNE26_04885: tRNA-Ser [K14233]
SNE26_07360: tRNA-Ser [K14233]
SNE26_09970: tRNA-Ser [K14233]
SNE26_26975: tRNA-Ser [K14233]
SNE26_00300: tRNA-Thr [K14234]
SNE26_00315: tRNA-Thr [K14234]
SNE26_00325: tRNA-Trp [K14235]
SNE26_00305: tRNA-Tyr [K14236]
SNE26_21755: tRNA-Val [K14237]
SNE26_21760: tRNA-Val [K14237]
